MapMan bin: Protein homeostasis > ubiquitin-proteasome system > ubiquitin-fold protein deconjugation > ubiquitin deconjugation > UBP deubiquitinase activities > deubiquitinase (UBP22)
Species: Ceratophyllum demersum
Database: MapMan bin assignment (PLAZA 5.0)
Identifier: 19.2.3.1.1.7
Parent bin: Protein homeostasis > ubiquitin-proteasome system > ubiquitin-fold protein deconjugation > ubiquitin deconjugation > UBP deubiquitinase activities

Genes assigned to this bin (2):
- CDE01G0649
- CDE04G1305
